Organism: Loxodonta africana. Proteins placed by automatic annotation (unreviewed entries).

Member: [heparan sulfate]-glucosamine N-sulfotransferase (EC 2.8.2.8). Genes: ENSLAFG00000000568.3 (G3SLY7)
  alpha-D-glucosaminyl-[heparan sulfate](n) + 3'-phosphoadenylyl sulfate = N-sulfo-alpha-D-glucosaminyl-[heparan sulfate](n) + adenosine 3',5'-bisphosphate + 2 H(+) [RHEA:21980]
Member: protein xylosyltransferase (EC 2.4.2.26). Genes: ENSLAFG00000009189.2 (G3T3A7), ENSLAFG00000013818.4 (G3TC23)
  L-seryl-[protein] + UDP-alpha-D-xylose = 3-O-(beta-D-xylosyl)-L-seryl-[protein] + UDP + H(+) [RHEA:50192]
Other members. Genes: NDST2 (G3T1J1), LOC100665316 (G3TI03), ENSLAFG00000021526.2 (G3TN38)

Pathway: heparan sulfate biosynthesis (glycan metabolism) in Loxodonta africana.
